cytokinins 9-N-glucoside biosynthesis

Organism: Brassica rapa FPsc
Source: Brapa_FPscCyc table of 20180702 (computationally predicted pathway/genome database)

Identifier: PWY-2901
Pathway class: Cytokinin Biosynthesis; Metabolic Clusters
Evidence in the reference record: experimental
References: PMID 15342621

Summary (from the reference record of this pathway):
Several types of cytokinins conjugation exist which render cytokinins inactive. When plants are subjected to high levels of cytokinin application, high levels of N-glucosides are detected. In contrast to the O-glucosides, the 7-N- and 9-N-glucosides are resistant to glucosidases, and this feature, together with their accimilation in the plant, has led to the suggestion that N-glucosylation is involved in detoxification [PMID 15342621].

Reactions in order:
1. UDP-α-D-glucose + cis-zeatin => H+ + cis-zeatin-9-N-glucoside + UDP (EC 2.4.1; RXN-4734)
   enzyme: cis-zeatin UDP glycosyltransferase, encoded by Brara.C00228, Brara.E02942, Brara.G01671, Brara.I03819, Brara.J02625, Brara.J02626, Brara.J02627, Brara.J02628, Brara.J02629, Brara.J02630
2. UDP-α-D-glucose + kinetin => H+ + kinetin-9-N-glucoside + UDP (EC 2.4.1; RXN-4732)
   enzyme: kinetin UDP glycosyltransferase, encoded by Brara.C00228, Brara.E02942, Brara.G01671, Brara.I03819, Brara.J02625, Brara.J02626, Brara.J02627, Brara.J02628, Brara.J02629, Brara.J02630
3. UDP-α-D-glucose + benzyladenine => H+ + benzyladenine-9-N-glucoside + UDP (EC 2.4.1; RXN-4730)
   enzyme: benzyladenine UDP glycosyltransferase, encoded by Brara.C00228, Brara.E02942, Brara.G01671, Brara.I03819, Brara.J02625, Brara.J02626, Brara.J02627, Brara.J02628, Brara.J02629, Brara.J02630
4. UDP-α-D-glucose + N6-dimethylallyladenine => H+ + isopentenyladenine-9-N-glucoside + UDP (EC 2.4.1; RXN-4728)
   enzyme: isopentenyladenine UDP glycosyltransferase, encoded by Brara.C00228, Brara.E02942, Brara.G01671, Brara.I03819, Brara.J02625, Brara.J02626, Brara.J02627, Brara.J02628, Brara.J02629, Brara.J02630
5. UDP-α-D-glucose + dihydrozeatin => H+ + dihydrozeatin-9-N-glucoside + UDP (EC 2.4.1; RXN-4725)
   enzyme: dihydrozeatin UDP glycosyltransferase, encoded by Brara.C00228, Brara.E02942, Brara.G01671, Brara.I03819, Brara.J02625, Brara.J02626, Brara.J02627, Brara.J02628, Brara.J02629, Brara.J02630
6. UDP-α-D-glucose + trans-zeatin => H+ + trans-zeatin-9-N-glucoside + UDP (EC 2.4.1; RXN-4722)
   enzyme: trans-zeatin UDP glycosyltransferase, encoded by Brara.C00228, Brara.E02942, Brara.G01671, Brara.I03819, Brara.J02625, Brara.J02626, Brara.J02627, Brara.J02628, Brara.J02629, Brara.J02630

Genes (10): Brara.C00228, Brara.E02942, Brara.G01671, Brara.I03819, Brara.J02625, Brara.J02626, Brara.J02627, Brara.J02628, Brara.J02629, Brara.J02630
